XMP biosynthesis via de novo pathway in Culex quinquefasciatus

Class: Purine metabolism. Proteins placed by automatic annotation (unreviewed entries).

Sub-pathway: XMP from IMP
Step 1 of 1: IMP dehydrogenase (EC 1.1.1.205). Genes: 6044097 (B0WW86)
  IMP + NAD(+) + H2O = XMP + NADH + H(+) [RHEA:11708]
